LOC106325449 targets
Brassica oleracea, PlantRegMap

Product: zinc finger protein JACKDAW-like
Method: promoter motif matches that lie in conserved elements or pass the FunTFBS conservation filter

Targets with a functional binding site (FunTFBS) (83):
LOC106311280, LOC106339337, LOC106317936, LOC106343361, LOC106322932, LOC106301472, LOC106300253, LOC106309788, LOC106316019, LOC106309166, LOC106341941, LOC106298900, LOC106310873, LOC106339652, LOC106298930, LOC106300254, LOC106328070, LOC106329064, LOC106306165, LOC106303934, LOC106303860, LOC106332960, LOC106339463, LOC106296173, LOC106319354,
LOC106305109, LOC106328182, LOC106340679, LOC106319652, LOC106336886, LOC106335016, LOC106326996, LOC106333343, LOC106334814, LOC106309119, LOC106316206, LOC106307488, LOC106299350, LOC106306885, LOC106296529, LOC106306484, LOC106303580, LOC106295835, LOC106293347, LOC106334501, LOC106341347, LOC106340387, LOC106325925, LOC106324537, LOC106337686,
LOC106310985, LOC106336566, TRNAS-GCU, LOC106337568, LOC106328814, LOC106328895, LOC106317154, LOC106304919, LOC106307325, LOC106337247, LOC106319215, LOC106306181, LOC106303772, LOC106322602, LOC106312117, LOC106342161, LOC106334908, LOC106317215, LOC106304940, LOC106320342, LOC106301281, LOC106322704, LOC106298890, LOC106326753, LOC106326777,
LOC106342955, LOC106325142, LOC106320364, LOC106308491, LOC106334403, LOC106331360, LOC106310543, LOC106325683

Targets with a motif in a conserved element (367):
cox3, LOC106293064, LOC106293316, LOC106293577, LOC106293655, LOC106294176, LOC106294537, LOC106294742, LOC106294918, LOC106295039, LOC106295327, LOC106295518, LOC106295730, LOC106295970, LOC106296078, LOC106296220, LOC106296482, LOC106296540, LOC106296599, LOC106296675, LOC106296892, LOC106296952, LOC106297024, LOC106298160, LOC106298382,
LOC106298476, LOC106298486, LOC106298600, LOC106298697, LOC106298878, LOC106299277, LOC106299406, LOC106299474, LOC106299769, LOC106299773, LOC106300152, LOC106300162, LOC106300163, LOC106300211, LOC106300232, LOC106300288, LOC106300320, LOC106300459, LOC106300464, LOC106300471, LOC106300506, LOC106300507, LOC106300630, LOC106300885, LOC106301194,
LOC106301243, LOC106301417, LOC106301478, LOC106301514, LOC106301596, LOC106301680, LOC106301760, LOC106301848, LOC106302046, LOC106302200, LOC106303054, LOC106303403, LOC106303467, LOC106303503, LOC106303594, LOC106303621, LOC106304077, LOC106304119, LOC106304221, LOC106304274, LOC106304369, LOC106304411, LOC106304516, LOC106304525, LOC106304675,
LOC106304807, LOC106304860, LOC106304875, LOC106304976, LOC106305440, LOC106305487, LOC106305664, LOC106305822, LOC106305832, LOC106305856, LOC106305860, LOC106305904, LOC106305907, LOC106306119, LOC106306335, LOC106306454, LOC106306455, LOC106306510, LOC106306607, LOC106306775, LOC106307071, LOC106307196, LOC106307204, LOC106307212, LOC106307256,
LOC106307276, LOC106307319, LOC106307467, LOC106307681, LOC106307706, LOC106307742, LOC106307853, LOC106308110, LOC106308440, LOC106308448, LOC106308736, LOC106308896, LOC106309352, LOC106309385, LOC106309664, LOC106310017, LOC106310109, LOC106310120, LOC106310130, LOC106310177, LOC106310355, LOC106310405, LOC106310446, LOC106310725, LOC106310838,
LOC106310860, LOC106310969, LOC106310981, LOC106311026, LOC106311148, LOC106311344, LOC106311621, LOC106311677, LOC106311679, LOC106311794, LOC106311981, LOC106311982, LOC106311986, LOC106312036, LOC106312120, LOC106312272, LOC106312277, LOC106312354, LOC106312416, LOC106312661, LOC106312915, LOC106313005, LOC106313405, LOC106313518, LOC106313835,
LOC106313849, LOC106313864, LOC106314016, LOC106314080, LOC106314697, LOC106314811, LOC106315181, LOC106315509, LOC106315626, LOC106315767, LOC106315980, LOC106316243, LOC106316370, LOC106316536, LOC106316608, LOC106316611, LOC106316997, LOC106317233, LOC106317271, LOC106317775, LOC106317845, LOC106317869, LOC106317871, LOC106317872, LOC106317911,
LOC106318097, LOC106318099, LOC106318106, LOC106318112, LOC106318174, LOC106318207, LOC106318482, LOC106318490, LOC106318723, LOC106318908, LOC106318958, LOC106319093, LOC106319098, LOC106319101, LOC106319378, LOC106319453, LOC106319985, LOC106320189, LOC106320363, LOC106320865, LOC106320938, LOC106320992, LOC106321020, LOC106321107, LOC106321231,
LOC106321339, LOC106321546, LOC106321975, LOC106322605, LOC106322631, LOC106322635, LOC106322698, LOC106322904, LOC106323123, LOC106323555, LOC106323915, LOC106323939, LOC106324345, LOC106324441, LOC106324596, LOC106324719, LOC106324775, LOC106324782, LOC106324837, LOC106324865, LOC106325349, LOC106325456, LOC106325458, LOC106325500, LOC106325827,
LOC106325867, LOC106325968, LOC106325976, LOC106326108, LOC106326401, LOC106326695, LOC106326778, LOC106326809, LOC106326886, LOC106327127, LOC106327188, LOC106327272, LOC106327384, LOC106327824, LOC106327890, LOC106328003, LOC106328016, LOC106328024, LOC106328102, LOC106328257, LOC106328290, LOC106328387, LOC106328548, LOC106328721, LOC106328728,
LOC106328747, LOC106328789, LOC106328939, LOC106329272, LOC106329278, LOC106329366, LOC106329425, LOC106329595, LOC106330052, LOC106331306, LOC106331443, LOC106331531, LOC106331608, LOC106331925, LOC106331997, LOC106332021, LOC106332114, LOC106332330, LOC106332434, LOC106332455, LOC106332561, LOC106332719, LOC106332722, LOC106332802, LOC106332931,
LOC106332959, LOC106333008, LOC106333023, LOC106333079, LOC106333109, LOC106333211, LOC106333335, LOC106333396, LOC106333655, LOC106333707, LOC106333794, LOC106334356, LOC106334550, LOC106334856, LOC106334894, LOC106334939, LOC106334950, LOC106335098, LOC106335141, LOC106335214, LOC106335224, LOC106335391, LOC106335392, LOC106335550, LOC106335751,
LOC106335823, LOC106336207, LOC106336256, LOC106336268, LOC106336319, LOC106336340, LOC106336494, LOC106336600, LOC106336759, LOC106336830, LOC106336923, LOC106337073, LOC106337203, LOC106337265, LOC106337274, LOC106337335, LOC106337419, LOC106337437, LOC106337472, LOC106337533, LOC106337579, LOC106337763, LOC106339100, LOC106339132, LOC106339470,
LOC106339477, LOC106339489, LOC106339503, LOC106339504, LOC106339618, LOC106340192, LOC106340203, LOC106340310, LOC106340483, LOC106340549, LOC106340580, LOC106340604, LOC106340798, LOC106340980, LOC106341257, LOC106341550, LOC106341673, LOC106341831, LOC106341939, LOC106342054, LOC106342441, LOC106342483, LOC106342715, LOC106342734, LOC106342823,
LOC106343195, LOC106343314, LOC106343382, LOC106343486, LOC106343926, LOC106344179, LOC106344390, LOC106344446, orf106a, orf146, rpl2, TRNAD-GUC, TRNAK-UUU, TRNAR-CCG, trnC, trnE, trnP
